# Nucleotide metabolism > pyrimidines > catabolism > pseudouridine catabolic pathway > pseudouridine monophosphate glycosylase (PUMY)

Organism: Secale cereale
Source: MapMan bin assignment (PLAZA 5.0)

Genes assigned to this bin (1):
- GWHGASIY037382

Identifier: 6.2.4.7.2
Parent bin: Nucleotide metabolism > pyrimidines > catabolism > pseudouridine catabolic pathway
